Organism: Klebsiella pneumoniae IS43. Proteins placed by automatic annotation (unreviewed entries).

Sub-pathway: L-asparagine from L-aspartate (ammonia route)
Step 1 of 1: aspartate--ammonia ligase (EC 6.3.1.1). Genes: asnA (W1DJ97)
  L-aspartate + NH4(+) + ATP = L-asparagine + AMP + diphosphate + H(+) [RHEA:11372]

Pathway: L-asparagine biosynthesis (amino-acid biosynthesis) in Klebsiella pneumoniae IS43.
